Gut microbiome atlas model msp_0693: Valine, leucine and isoleucine degradation
Organism: unclassified Lachnoclostridium (metagenomic species pangenome msp_0693)
5 reactions.
The model file names no subsystems; reactions are grouped by the subsystem or pathway that their identifiers have in BiGG, VMH, KEGG or MetaCyc, so a group may be only a fragment of its pathway.

1. L-Leucine:2-oxoglutarate aminotransferase, EC 2.6.1.42, 2.6.1.6, 2.6.1.67
   2-Oxoglutarate + L-Leucine <=> L-Glutamate + 4MOP  (cytosol)

2. L-Valine:2-oxoglutarate aminotransferase, EC 2.6.1.42, 2.6.1.6
   2-Oxoglutarate + L-Valine <=> L-Glutamate + 3-Methyl-2-oxobutanoate  (cytosol)

3. L-Isoleucine:2-oxoglutarate aminotransferase, EC 2.6.1.42
   2-Oxoglutarate + L-Isoleucine <=> L-Glutamate + 3MOP  (cytosol)

4. Propanoyl-CoA:carbon-dioxide ligase (ADP-forming), EC 6.4.1.3
   ATP + Propionyl-CoA + H2CO3 => ADP + Phosphate + H+ + D-methylmalonyl-CoA  (cytosol)

5. 3-Methylbutanoyl-CoA:(acceptor) 2,3-oxidoreductase, EC 1.3.99.3, 1.3.99.10
   FADH2 + Dimethylacryloyl-CoA => FAD + Isovaleryl-CoA  (cytosol)